Pathway: Taurine and hypotaurine metabolism - Profundibacter amoris
KEGG pathway pamo00430
Organism: Profundibacter amoris (Prokaryotes > Bacteria > Alphaproteobacteria > Profundibacter)
The steps and any description are KEGG's general ones. This genome's genes are matched to them by orthology.
Only part of this genome's gene assignments is listed here.
Class: Metabolism > Metabolism of other amino acids

Reactions:
  Sulfoacetaldehyde => Acetyl phosphate + Sulfite. Sulfoacetaldehyde + Orthophosphate <=> Acetyl phosphate + Sulfite (R05651, EC 2.3.3.15). Catalysed by sulfoacetaldehyde acetyltransferase: xsc (BAR1_03760).
  Taurine => 5-L-Glutamyl-taurine. (5-L-Glutamyl)-peptide + Taurine <=> Peptide + 5-L-Glutamyl-taurine (R01687, EC 2.3.2.2). Catalysed by gamma-glutamyltranspeptidase / glutathione hydrolase: BAR1_14705.
  L-Alanine <=> Pyruvate. L-Alanine + NAD+ + H2O <=> Pyruvate + Ammonia + NADH + H+ (R00396, EC 1.4.1.1). Catalysed by alanine dehydrogenase: ald (BAR1_02220).
